Nucleotide Salvage Pathway in Bacillus badius SGD V 25
Subsystem of EMBL GEMs Bacillus badius SGD V 25, a genome-scale metabolic model of Bacillus badius SGD V 25. It holds 98 reactions and 51 genes.
The model file names no subsystems; reactions are grouped by the subsystem or pathway that their identifiers have in BiGG, VMH, KEGG or MetaCyc, so a group may be only a fragment of its pathway.

1. 2',3'-cyclic-nucleotide phosphodiesterase (UMP) (periplasm), EC 3.1.4.16
   2',3'-Cyclic UMP + H2O => 3'-UMP + H+  (periplasm)
   Genes: B1A98_RS07160

2. 3'-nucleotidase (UMP) (periplasm), EC 3.1.3.6
   3'-UMP + H2O => Phosphate + Uridine  (periplasm)
   Genes: B1A98_RS07160

3. 2',3'-cyclic-nucleotide phosphodiesterase (CMP) (periplasm), EC 3.1.4.16
   2',3'-Cyclic CMP + H2O => 3'-cmp + H+  (periplasm)
   Genes: B1A98_RS07160

4. 3'-nucleotidase (CMP) (periplasm), EC 3.1.3.6
   3'-cmp + H2O => Cytidine + Phosphate  (periplasm)
   Genes: B1A98_RS07160

5. 2',3'-cyclic-nucleotide phosphodiesterase (AMP) (periplasm), EC 3.1.4.16
   2',3'-Cyclic AMP + H2O => 3'-AMP + H+  (periplasm)
   Genes: B1A98_RS07160

6. 3'-nucleotidase (AMP) (periplasm), EC 3.1.3.6
   3'-AMP + H2O => Adenosine + Phosphate  (periplasm)
   Genes: B1A98_RS07160

7. 2',3'-cyclic-nucleotide phosphodiesterase (GMP) (periplasm), EC 3.1.4.16
   2',3'-Cyclic GMP + H2O => 3'-GMP + H+  (periplasm)
   Genes: B1A98_RS07160

8. 3'-nucleotidase (GMP) (periplasm), EC 3.1.3.6
   3'-GMP + H2O => Guanosine + Phosphate  (periplasm)
   Genes: B1A98_RS07160

9. Adenylate kinase, EC 2.7.4.3
   AMP + ATP <=> 2 ADP  (cytosol)
   Genes: B1A98_RS17325

10. Adenylate cyclase, EC 4.6.1.1
   ATP => CAMP + Diphosphate  (cytosol)
   Genes: B1A98_RS09350

11. 3',5'-cyclic-nucleotide phosphodiesterase, EC 3.1.4.53
   CAMP + H2O => AMP + H+  (cytosol)
   Genes: B1A98_RS08075 or B1A98_RS04640

12. ATP amine hydrolysis (spontaneous), EC 3.5.4.18
   ATP + H+ + H2O => ITP + Ammonium  (cytosol)
   Genes: none (spontaneous)

13. Nucleoside-triphosphatase (ITP), EC 3.6.1.5
   H2O + ITP => H+ + IDP + Phosphate  (cytosol)
   Genes: rsgA or B1A98_RS13490

14. Nucleoside triphosphate pyrophosphorylase (itp), EC 3.6.1.8
   H2O + ITP => H+ + IMP + Diphosphate  (cytosol)
   Genes: yabN or B1A98_RS05920

15. Cytidylate kinase (CMP), EC 2.7.4.25
   ATP + CMP <=> ADP + CDP  (cytosol)
   Genes: cmk

16. Nucleoside-diphosphate kinase (ATP:CDP), EC 2.7.4.6
   ATP + CDP <=> ADP + CTP  (cytosol)
   Genes: ndk

17. Nucleoside-triphosphatase (CTP), EC 3.6.1.5
   CTP + H2O => CDP + H+ + Phosphate  (cytosol)
   Genes: rsgA

18. Pyruvate kinase(4), EC 2.7.1.40
   CDP + H+ + Phosphoenolpyruvate => CTP + Pyruvate  (cytosol)
   Genes: B1A98_RS06020

19. Nucleoside triphosphate pyrophosphorylase (ctp), EC 3.6.1.8
   CTP + H2O => CMP + H+ + Diphosphate  (cytosol)
   Genes: B1A98_RS06815 or B1A98_RS04055 or yabN

20. Ribonucleoside triphosphate reductase  CTP, EC 1.17.4.2
   CTP + Reduced thioredoxin => DCTP + H2O + Oxidized thioredoxin  (cytosol)
   Genes: B1A98_RS06390

21. Nucleoside-diphosphate kinase (ATP:dCDP), EC 2.7.4.6
   ATP + DCDP <=> ADP + DCTP  (cytosol)
   Genes: ndk

22. Nucleoside triphosphate pyrophosphorylase (dctp), EC 3.6.1.65
   DCTP + H2O => DCMP + H+ + Diphosphate  (cytosol)
   Genes: B1A98_RS06815 or B1A98_RS04055 or yabN

23. Cytidylate kinase (dCMP), EC 2.7.4.25
   ATP + DCMP <=> ADP + DCDP  (cytosol)
   Genes: cmk

24. 5'-nucleotidase (dCMP), EC 3.1.3.89
   DCMP + H2O => Deoxycytidine + Phosphate  (cytosol)
   Genes: B1A98_RS06965 or B1A98_RS07160

25. Deoxycytidine deaminase, EC 3.5.4.5
   Deoxycytidine + H+ + H2O => Deoxyuridine + Ammonium  (cytosol)
   Genes: B1A98_RS05125

26. Deoxyuridine kinase (ATP:Deoxyuridine), EC 2.7.1.21
   ATP + Deoxyuridine => ADP + DUMP + H+  (cytosol)
   Genes: B1A98_RS08640

27. 5'-nucleotidase (dUMP), EC 3.1.3.89
   DUMP + H2O => Deoxyuridine + Phosphate  (cytosol)
   Genes: B1A98_RS06965 or B1A98_RS07160

28. Deoxyuridine phosphorylase, EC 2.4.2.4
   Deoxyuridine + Phosphate <=> 2-Deoxy-D-ribose 1-phosphate + Uracil  (cytosol)
   Genes: B1A98_RS04435

29. Purine-nucleoside phosphorylase (Deoxyadenosine), EC 2.4.2.1
   Deoxyadenosine + Phosphate <=> 2-Deoxy-D-ribose 1-phosphate + Adenine  (cytosol)
   Genes: B1A98_RS04440 or deoD

30. Purine-nucleoside phosphorylase (Deoxyguanosine), EC 2.4.2.4
   Deoxyguanosine + Phosphate <=> 2-Deoxy-D-ribose 1-phosphate + Guanine  (cytosol)
   Genes: B1A98_RS04440 or deoD

31. Purine-nucleoside phosphorylase (Deoxyinosine), EC 2.4.2.4
   Deoxyinosine + Phosphate <=> 2-Deoxy-D-ribose 1-phosphate + Hypoxanthine  (cytosol)
   Genes: B1A98_RS04440 or deoD

32. Thymidine phosphorylase, EC 2.4.2.4
   Phosphate + Thymidine <=> 2-Deoxy-D-ribose 1-phosphate + Thymine  (cytosol)
   Genes: B1A98_RS04435

33. Hypoxanthine phosphoribosyltransferase (Hypoxanthine), EC 2.4.2.8
   Hypoxanthine + 5-Phospho-alpha-D-ribose 1-diphosphate => IMP + Diphosphate  (cytosol)
   Genes: hpt

34. Purine-nucleoside phosphorylase (Inosine), EC 2.4.2.15
   Inosine + Phosphate <=> Hypoxanthine + Alpha-D-Ribose 1-phosphate  (cytosol)
   Genes: B1A98_RS04440 or deoD

35. Purine-nucleoside phosphorylase (Adenosine), EC 2.4.2.1
   Adenosine + Phosphate <=> Adenine + Alpha-D-Ribose 1-phosphate  (cytosol)
   Genes: B1A98_RS04440 or deoD

36. Adenine deaminase, EC 3.5.4.2
   Adenine + H+ + H2O => Hypoxanthine + Ammonium  (cytosol)
   Genes: B1A98_RS16075 or WP_082821669.1

37. Adenine phosphoribosyltransferase, EC 2.4.2.8
   Adenine + 5-Phospho-alpha-D-ribose 1-diphosphate => AMP + Diphosphate  (cytosol)
   Genes: B1A98_RS05545

38. Purine-nucleoside phosphorylase (Guanosine), EC 2.4.2.15
   Guanosine + Phosphate <=> Guanine + Alpha-D-Ribose 1-phosphate  (cytosol)
   Genes: B1A98_RS04440 or deoD

39. Guanine deaminase, EC 3.5.4.3
   Guanine + H+ + H2O => Ammonium + Xanthine  (cytosol)
   Genes: B1A98_RS06325

40. Purine-nucleoside phosphorylase (Xanthosine), EC 2.4.2.1
   Phosphate + Xanthosine <=> Alpha-D-Ribose 1-phosphate + Xanthine  (cytosol)
   Genes: B1A98_RS04440 or deoD

41. Pyrimidine-nucleoside phosphorylase (uracil), EC 2.4.2.3
   Phosphate + Uridine <=> Alpha-D-Ribose 1-phosphate + Uracil  (cytosol)
   Genes: B1A98_RS04435

42. Uracil phosphoribosyltransferase, EC 2.4.2.9
   5-Phospho-alpha-D-ribose 1-diphosphate + Uracil => Diphosphate + UMP  (cytosol)
   Genes: pyrR or upp

43. 5'-nucleotidase (UMP), EC 3.1.3.5
   H2O + UMP => Phosphate + Uridine  (cytosol)
   Genes: B1A98_RS07160

44. Uridine kinase  ATPUridine, EC 2.7.1.48
   ATP + Uridine => ADP + H+ + UMP  (cytosol)
   Genes: udk

45. UMP kinase, EC 2.7.4.4
   ATP + UMP <=> ADP + UDP  (cytosol)
   Genes: pyrH or cmk

46. Uridine kinase (GTP:Uridine), EC 2.7.1.48
   GTP + Uridine => GDP + H+ + UMP  (cytosol)
   Genes: udk

47. Xanthine phosphoribosyltransferase, EC 2.4.2.8
   5-Phospho-alpha-D-ribose 1-diphosphate + Xanthine => Diphosphate + Xanthosine 5'-phosphate  (cytosol)
   Genes: B1A98_RS03900

48. 5'-nucleotidase (XMP), EC 3.1.3.5
   H2O + Xanthosine 5'-phosphate => Phosphate + Xanthosine  (cytosol)
   Genes: B1A98_RS07160

49. Guanine phosphoribosyltransferase, EC 2.4.2.8
   Guanine + 5-Phospho-alpha-D-ribose 1-diphosphate => GMP + Diphosphate  (cytosol)
   Genes: B1A98_RS05545 or hpt

50. Guanylate kinase (GMP:ATP), EC 2.7.4.8
   ATP + GMP <=> ADP + GDP  (cytosol)
   Genes: gmk

51. 5'-nucleotidase (GMP), EC 3.1.3.5
   GMP + H2O => Guanosine + Phosphate  (cytosol)
   Genes: B1A98_RS07160

52. Thymidylate synthase, EC 2.1.1.45
   DUMP + 5,10-Methylenetetrahydrofolate => 7,8-Dihydrofolate + DTMP  (cytosol)
   Genes: B1A98_RS03800

53. DTMP kinase, EC 2.7.4.9
   ATP + DTMP <=> ADP + DTDP  (cytosol)
   Genes: tmk

54. Nucleoside-diphosphate kinase (ATP:dTDP), EC 2.7.4.6
   ATP + DTDP <=> ADP + DTTP  (cytosol)
   Genes: ndk

55. Nucleoside triphosphate pyrophosphorylase (dttp), EC 3.6.1.19
   DTTP + H2O => DTMP + H+ + Diphosphate  (cytosol)
   Genes: B1A98_RS04055 or yabN

56. 5'-nucleotidase (dTMP), EC 3.1.3.89
   DTMP + H2O => Phosphate + Thymidine  (cytosol)
   Genes: B1A98_RS06965 or B1A98_RS07160

57. Thymidine kinase (ATP:thymidine), EC 2.7.1.21
   ATP + Thymidine => ADP + DTMP + H+  (cytosol)
   Genes: B1A98_RS08640

58. Uridylate kinase (dUMP), EC 2.7.4.9
   ATP + DUMP <=> ADP + DUDP  (cytosol)
   Genes: pyrH or tmk or cmk

59. Nucleoside-diphosphate kinase (ATP:dUDP), EC 2.7.4.6
   ATP + DUDP <=> ADP + DUTP  (cytosol)
   Genes: ndk

60. DUTP diphosphatase, EC 3.6.1.23
   DUTP + H2O => DUMP + H+ + Diphosphate  (cytosol)
   Genes: B1A98_RS04055

61. Ribonucleoside-diphosphate reductase (CDP), EC 1.17.4.1
   CDP + Reduced thioredoxin => DCDP + H2O + Oxidized thioredoxin  (cytosol)
   Genes: trxA or WP_082028127.1 or (B1A98_RS09475 and B1A98_RS09470)

62. Diguanylate cyclase
   2 GTP => 2 Diphosphate + Cyclic diguanosine monophosphate  (cytosol)
   Genes: B1A98_RS19380 or B1A98_RS19360 or WP_063385018.1 or B1A98_RS09410 or B1A98_RS11940 or B1A98_RS12395 or WP_082821617.1 or WP_082821622.1 or WP_082821851.1

63. GTP amine hydrolysis (spontaneous)
   GTP + H+ + H2O => Ammonium + XTP  (cytosol)
   Genes: none (spontaneous)

64. Nucleoside triphosphate pyrophosphorylase (xtp), EC 3.6.1.66
   H2O + XTP => H+ + Diphosphate + Xanthosine 5'-phosphate  (cytosol)
   Genes: B1A98_RS05920

65. Linear diguanylate phosphodiesterase
   H2O + 5-Phosphoguanylyl(3->5)guanosine => 2 GMP + H+  (cytosol)

66. Nucleoside-diphosphate kinase (ATP:GDP), EC 2.7.4.6
   ATP + GDP <=> ADP + GTP  (cytosol)
   Genes: ndk

67. Nucleoside-diphosphate kinase (ATP:UDP), EC 2.7.4.6
   ATP + UDP <=> ADP + UTP  (cytosol)
   Genes: ndk

68. Nucleoside triphosphate pyrophosphorylase (utp), EC 3.6.1.8
   H2O + UTP => H+ + Diphosphate + UMP  (cytosol)
   Genes: B1A98_RS04055 or yabN

69. Ribonucleoside triphosphate reductase  UTP, EC 1.17.4.2
   Reduced thioredoxin + UTP => DUTP + H2O + Oxidized thioredoxin  (cytosol)
   Genes: B1A98_RS06390

70. Nicotinate-nucleotide adenylyltransferase, EC 2.7.7.18
   ATP + H+ + Nicotinate D-ribonucleotide <=> Deamino-NAD+ + Diphosphate  (cytosol)
   Genes: B1A98_RS05310

71. 5'-nucleotidase (CMP), EC 3.1.3.91
   CMP + H2O => Cytidine + Phosphate  (cytosol)
   Genes: B1A98_RS07160

72. Cytidine deaminase, EC 3.5.4.5
   Cytidine + H+ + H2O => Ammonium + Uridine  (cytosol)
   Genes: B1A98_RS05125

73. ATP:cytidine 5'-phosphotransferase, EC 2.7.1.48
   ATP + Cytidine => ADP + CMP + H+  (cytosol)
   Genes: udk

74. Cytidine kinase (GTP), EC 2.7.1.48
   Cytidine + GTP => CMP + GDP + H+  (cytosol)
   Genes: udk

75. 5'-nucleotidase (AMP), EC 3.1.3.5
   AMP + H2O => Adenosine + Phosphate  (cytosol)
   Genes: B1A98_RS07160

76. Nucleoside-triphosphatase (GTP), EC 3.6.5.6
   GTP + H2O => GDP + H+ + Phosphate  (cytosol)
   Genes: rsgA

77. Nucleoside triphosphate pyrophosphorylase (gtp), EC 3.6.1.8
   GTP + H2O => GMP + H+ + Diphosphate  (cytosol)
   Genes: B1A98_RS04055 or ytkD or yabN or mutT

78. Nucleoside triphosphate pyrophosphorylase (atp), EC 3.6.1.8
   ATP + H2O => AMP + H+ + Diphosphate  (cytosol)
   Genes: B1A98_RS04055 or yabN

79. Pyruvate kinase(2), EC 2.7.1.40
   H+ + Phosphoenolpyruvate + UDP => Pyruvate + UTP  (cytosol)
   Genes: B1A98_RS06020

80. Pyruvate kinase(3), EC 2.7.1.40
   GDP + H+ + Phosphoenolpyruvate => GTP + Pyruvate  (cytosol)
   Genes: B1A98_RS06020

81. Ribonucleoside-diphosphate reductase (ADP), EC 1.17.4.1
   ADP + Reduced thioredoxin => DADP + H2O + Oxidized thioredoxin  (cytosol)
   Genes: trxA or WP_082028127.1 or (B1A98_RS09475 and B1A98_RS09470)

82. Deoxyadenylate kinase, EC 2.7.4.3
   ATP + DAMP <=> ADP + DADP  (cytosol)
   Genes: B1A98_RS17325 or B1A98_RS04030

83. Nucleoside-diphosphate kinase (ATP:dADP), EC 2.7.4.6
   ATP + DADP <=> ADP + DATP  (cytosol)
   Genes: ndk

84. DATP amine hydrolysis (spontaneous)
   DATP + H+ + H2O => DITP + Ammonium  (cytosol)
   Genes: none (spontaneous)

85. Nucleoside-triphosphatase (dITP)
   DITP + H2O => DIDP + H+ + Phosphate  (cytosol)
   Genes: B1A98_RS13490

86. Nucleoside triphosphate pyrophosphorylase (ditp), EC 3.6.1.66
   DITP + H2O => DIMP + H+ + Diphosphate  (cytosol)
   Genes: yabN or B1A98_RS05920

87. 5'-nucleotidase (dIMP)
   DIMP + H2O => Deoxyinosine + Phosphate  (cytosol)
   Genes: B1A98_RS06965

88. Nucleoside triphosphate pyrophosphorylase (datp), EC 3.6.1.19
   DATP + H2O => DAMP + H+ + Diphosphate  (cytosol)
   Genes: B1A98_RS04055 or yabN

89. 5'-nucleotidase (dAMP), EC 3.1.3.89
   DAMP + H2O => Deoxyadenosine + Phosphate  (cytosol)
   Genes: B1A98_RS06965 or B1A98_RS07160

90. Ribonucleoside-diphosphate reductase (ADP) (glutaredoxin)
   ADP + Glutaredoxin (reduced) => DADP + Glutaredoxin (oxidized) + H2O  (cytosol)

91. Ribonucleoside-diphosphate reductase (GDP), EC 1.17.4.1
   GDP + Reduced thioredoxin => DGDP + H2O + Oxidized thioredoxin  (cytosol)
   Genes: trxA or WP_082028127.1 or (B1A98_RS09475 and B1A98_RS09470)

92. Deoxyguanylate kinase (dGMP:ATP), EC 2.7.4.8
   ATP + DGMP <=> ADP + DGDP  (cytosol)
   Genes: gmk

93. Nucleoside-diphosphate kinase (ATP:dGDP), EC 2.7.4.6
   ATP + DGDP <=> ADP + DGTP  (cytosol)
   Genes: ndk

94. Nucleoside triphosphate pyrophosphorylase (dgtp), EC 3.6.1.19
   DGTP + H2O => DGMP + H+ + Diphosphate  (cytosol)
   Genes: B1A98_RS04055 or ytkD or yabN or mutT

95. 5'-nucleotidase (dGMP), EC 3.1.3.89
   DGMP + H2O => Deoxyguanosine + Phosphate  (cytosol)
   Genes: B1A98_RS06965 or B1A98_RS07160

96. Ribonucleoside-diphosphate reductase (UDP), EC 1.17.4.1
   Reduced thioredoxin + UDP => DUDP + H2O + Oxidized thioredoxin  (cytosol)
   Genes: trxA or WP_082028127.1 or (B1A98_RS09475 and B1A98_RS09470)

97. Ribonucleoside triphosphate reductase  ATP, EC 1.17.4.2
   ATP + Reduced thioredoxin => DATP + H2O + Oxidized thioredoxin  (cytosol)
   Genes: B1A98_RS06390

98. Ribonucleoside triphosphate reductase  GTP, EC 1.17.4.2
   GTP + Reduced thioredoxin => DGTP + H2O + Oxidized thioredoxin  (cytosol)
   Genes: B1A98_RS06390